# C5-Branched dibasic acid metabolism - Lysinibacillus sphaericus
KEGG pathway lsp00660
Organism: Lysinibacillus sphaericus (Prokaryotes > Bacteria > Bacilli > Lysinibacillus)
Genes are placed on KEGG's reference pathway by orthology. The organism may not use every step.
Class: Metabolism > Carbohydrate metabolism

[Isoleucine biosynthesis, pyruvate => 2-oxobutanoate (module M00535, partly present)]
1) Pyruvate => (R)-2-Methylmalate. Reaction R07399. No gene is listed for this step.
2) (R)-2-Methylmalate <=> 2-Methylmaleate. (R)-2-Methylmalate <=> 2-Methylmaleate + H2O (R03896, EC 4.2.1.35). Catalysed by 3-isopropylmalate/(R)-2-methylmalate dehydratase large subunit: Bsph_3384; 3-isopropylmalate/(R)-2-methylmalate dehydratase small subunit: Bsph_3383.
3) 2-Methylmaleate <=> D-erythro-3-Methylmalate. 2-Methylmaleate + H2O <=> D-erythro-3-Methylmalate (R03898, EC 4.2.1.35). Catalysed by 3-isopropylmalate/(R)-2-methylmalate dehydratase large subunit: Bsph_3384; 3-isopropylmalate/(R)-2-methylmalate dehydratase small subunit: Bsph_3383.
4) D-erythro-3-Methylmalate <=> 2-Oxobutanoate. 2-Oxobutanoate + CO2 + NADH + H+ <=> D-erythro-3-Methylmalate + NAD+ (R00994, EC 1.1.1.85). Catalysed by 3-isopropylmalate dehydrogenase: Bsph_3385.

[Further reactions]
* Pyruvate => (S)-2-Acetolactate. (S)-2-Acetolactate + CO2 <=> 2 Pyruvate (R00226, EC 2.2.1.6). Catalysed by acetolactate synthase I/II/III large subunit: Bsph_3389, Bsph_4726; acetolactate synthase I/III small subunit: Bsph_3388.
* Itaconate <=> Itaconyl-CoA. ATP + Itaconate + CoA <=> ADP + Orthophosphate + Itaconyl-CoA (R02404, EC 6.2.1.5). Catalysed by succinyl-CoA synthetase alpha subunit: Bsph_1538; succinyl-CoA synthetase beta subunit: Bsph_1537.
